Organism: Beauveria brongniartii RCEF 3172. Proteins placed by automatic annotation (unreviewed entries).

Member: UDP-N-acetylglucosamine--dolichyl-phosphate N-acetylglucosaminephosphotransferase (EC 2.7.8.15). Genes: BBO_05651 (A0A167CEM1)
  a di-trans,poly-cis-dolichyl phosphate + UDP-N-acetyl-alpha-D-glucosamine = an N-acetyl-alpha-D-glucosaminyl-diphospho-di-trans,poly-cis-dolichol + UMP [RHEA:13289]
Member: dolichyldiphosphatase (EC 3.6.1.43). Genes: BBO_03698 (A0A162LUY0)
  a di-trans,poly-cis-dolichyl diphosphate + H2O = a di-trans,poly-cis-dolichyl phosphate + phosphate + H(+) [RHEA:14385]
Member: dolichyl-phosphate-mannose--protein mannosyltransferase (EC 2.4.1.109). Genes: BBO_07744 (A0A166YYG6)
  a di-trans,poly-cis-dolichyl beta-D-mannosyl phosphate + L-seryl-[protein] = 3-O-(alpha-D-mannosyl)-L-seryl-[protein] + a di-trans,poly-cis-dolichyl phosphate + H(+) [RHEA:17377]
  a di-trans,poly-cis-dolichyl beta-D-mannosyl phosphate + L-threonyl-[protein] = 3-O-(alpha-D-mannosyl)-L-threonyl-[protein] + a di-trans,poly-cis-dolichyl phosphate + H(+) [RHEA:53396]
Member: dolichyl-phosphate beta-D-mannosyltransferase (EC 2.4.1.83). Genes: BBO_06037 (A0A162JCZ7)
  a di-trans,poly-cis-dolichyl phosphate + GDP-alpha-D-mannose = a di-trans,poly-cis-dolichyl beta-D-mannosyl phosphate + GDP [RHEA:21184]
Member: dolichyl-diphosphooligosaccharide--protein glycotransferase (EC 2.4.99.18). Genes: BBO_06660 (A0A169YFY7)
  a di-trans,poly-cis-dolichyl diphosphooligosaccharide + L-asparaginyl-[protein] = N(4)-(oligosaccharide-(1->4)-N-acetyl-beta-D-glucosaminyl-(1->4)-N-acetyl-beta-D-glucosaminyl)-L-asparaginyl-[protein] + a di-trans,poly-cis-dolichyl diphosphate + H(+) [RHEA:22980]
Member: GDP-Man:Man1GlcNAc2-PP-dolichol alpha-1,3-mannosyltransferase (EC 2.4.1.132); GDP-Man:Man2GlcNAc2-PP-dolichol alpha-1,6-mannosyltransferase (EC 2.4.1.257). Genes: BBO_08455 (A0A166XP18)
  a beta-D-Man-(1->4)-beta-D-GlcNAc-(1->4)-alpha-D-GlcNAc-diphospho-di-trans,poly-cis-dolichol + GDP-alpha-D-mannose = an alpha-D-Man-(1->3)-beta-D-Man-(1->4)-beta-D-GlcNAc-(1->4)-alpha-D-GlcNAc-diphospho-di-trans,poly-cis-dolichol + GDP + H(+) [RHEA:29515]
  an alpha-D-Man-(1->3)-beta-D-Man-(1->4)-beta-D-GlcNAc-(1->4)-alpha-D-GlcNAc-diphospho-di-trans,poly-cis-dolichol + GDP-alpha-D-mannose = an alpha-D-Man-(1->3)-[alpha-D-Man-(1->6)]-beta-D-Man-(1->4)-beta-D-GlcNAc-(1->4)-alpha-D-GlcNAc-diphospho-di-trans,poly-cis-dolichol + GDP + H(+) [RHEA:29519]
Member: GDP-Man:Man3GlcNAc2-PP-dolichol alpha-1,2-mannosyltransferase (EC 2.4.1.131). Genes: BBO_02361 (A0A167HML9)
  an alpha-D-Man-(1->3)-[alpha-D-Man-(1->6)]-beta-D-Man-(1->4)-beta-D-GlcNAc-(1->4)-alpha-D-GlcNAc-diphospho-di-trans,poly-cis-dolichol + 2 GDP-alpha-D-mannose = an alpha-D-Man-(1->2)-alpha-D-Man-(1->2)-alpha-D-Man-(1->3)-[alpha-D-Man-(1->6)]-beta-D-Man-(1->4)-beta-D-GlcNAc-(1->4)-alpha-D-GlcNAc-diphospho-di-trans,poly-cis-dolichol + 2 GDP + 2 H(+) [RHEA:29523]
Member: dolichyl-P-Man:Man5GlcNAc2-PP-dolichol alpha-1,3-mannosyltransferase (EC 2.4.1.258). Genes: BBO_02093 (A0A162JTR3)
  an alpha-D-Man-(1->2)-alpha-D-Man-(1->2)-alpha-D-Man-(1->3)-[alpha-D-Man-(1->6)]-beta-D-Man-(1->4)-beta-D-GlcNAc-(1->4)-alpha-D-GlcNAc-diphospho-di-trans,poly-cis-dolichol + a di-trans,poly-cis-dolichyl beta-D-mannosyl phosphate = an alpha-D-Man-(1->2)-alpha-D-Man-(1->2)-alpha-D-Man-(1->3)-[alpha-D-Man-(1->3)-alpha-D-Man-(1->6)]-beta-D-Man-(1->4)-beta-D-GlcNAc-(1->4)-alpha-D-GlcNAc-diphospho-di-trans,poly-cis-dolichol + a di-trans,poly-cis-dolichyl phosphate + H(+) [RHEA:29527]
Member: dolichyl-P-Man:Man7GlcNAc2-PP-dolichol alpha-1,6-mannosyltransferase (EC 2.4.1.260). Genes: BBO_04863 (A0A162JDW3)
  an alpha-D-Man-(1->2)-alpha-D-Man-(1->2)-alpha-D-Man-(1->3)-[alpha-D-Man-(1->2)-alpha-D-Man-(1->3)-alpha-D-Man-(1->6)]-beta-D-Man-(1->4)-beta-D-GlcNAc-(1->4)-alpha-D-GlcNAc-diphospho-di-trans,poly-cis-dolichol + a di-trans,poly-cis-dolichyl beta-D-mannosyl phosphate = an alpha-D-Man-(1->2)-alpha-D-Man-(1->2)-alpha-D-Man-(1->3)-[alpha-D-Man-(1->2)-alpha-D-Man-(1->3)-[alpha-D-Man-(1->6)]-alpha-D-Man-(1->6)]-beta-D-Man-(1->4)-beta-D-GlcNAc-(1->4)-alpha-D-GlcNAc-diphospho-di-trans,poly-cis-dolichol + a di-trans,poly-cis-dolichyl phosphate + H(+) [RHEA:29535]
Member: dolichyl-P-Glc:Glc2Man9GlcNAc2-PP-dolichol alpha-1,2-glucosyltransferase (EC 2.4.1.256). Genes: BBO_02099 (A0A167IGE1)
  an alpha-D-Glc-(1->3)-alpha-D-Glc-(1->3)-alpha-D-Man-(1->2)-alpha-D-Man-(1->2)-alpha-D-Man-(1->3)-[alpha-D-Man-(1->2)-alpha-D-Man-(1->3)-[alpha-D-Man-(1->2)-alpha-D-Man-(1->6)]-alpha-D-Man-(1->6)]-beta-D-Man-(1->4)-beta-D-GlcNAc-(1->4)-alpha-D-GlcNAc-diphospho-di-trans,poly-cis-dolichol + a di-trans,poly-cis-dolichyl beta-D-glucosyl phosphate = a alpha-D-Glc-(1->2)-alpha-D-Glc-(1->3)-alpha-D-Glc-(1->3)-alpha-D-Man-(1->2)-alpha-D-Man-(1->2)-alpha-D-Man-(1->3)-[alpha-D-Man-(1->2)-alpha-D-Man-(1->3)-[alpha-D-Man-(1->2)-alpha-D-Man-(1->6)]-alpha-D-Man-(1->6)]-beta-D-Man-(1->4)-beta-D-GlcNAc-(1->4)-alpha-D-GlcNAc-diphospho-di-trans,poly-cis-dolichol + a di-trans,poly-cis-dolichyl phosphate + H(+) [RHEA:29543]
Member: dolichyl-P-Glc:Glc1Man9GlcNAc2-PP-dolichol alpha-1,3-glucosyltransferase (EC 2.4.1.265). Genes: BBO_00800 (A0A167JVX6)
  an alpha-D-Glc-(1->3)-alpha-D-Man-(1->2)-alpha-D-Man-(1->2)-alpha-D-Man-(1->3)-[alpha-D-Man-(1->2)-alpha-D-Man-(1->3)-[alpha-D-Man-(1->2)-alpha-D-Man-(1->6)]-alpha-D-Man-(1->6)]-beta-D-Man-(1->4)-beta-D-GlcNAc-(1->4)-alpha-D-GlcNAc-diphospho-di-trans,poly-cis-dolichol + a di-trans,poly-cis-dolichyl beta-D-glucosyl phosphate = an alpha-D-Glc-(1->3)-alpha-D-Glc-(1->3)-alpha-D-Man-(1->2)-alpha-D-Man-(1->2)-alpha-D-Man-(1->3)-[alpha-D-Man-(1->2)-alpha-D-Man-(1->3)-[alpha-D-Man-(1->2)-alpha-D-Man-(1->6)]-alpha-D-Man-(1->6)]-beta-D-Man-(1->4)-beta-D-GlcNAc-(1->4)-alpha-D-GlcNAc-diphospho-di-trans,poly-cis-dolichol + a di-trans,poly-cis-dolichyl phosphate + H(+) [RHEA:31307]
Member: ditrans,polycis-polyprenyl diphosphate synthase [(2E,6E)-farnesyl diphosphate specific] (EC 2.5.1.87). Genes: BBO_04883 (A0A162JDY3), BBO_01558 (A0A167J8J2)
  n isopentenyl diphosphate + (2E,6E)-farnesyl diphosphate = a di-trans,poly-cis-polyprenyl diphosphate + n diphosphate [RHEA:53008]
Member: dolichyl-phosphate-mannose--protein mannosyltransferase (EC 2.4.1.109). Genes: BBO_07015 (A0A162J323), BBO_04390 (A0A167EJM0)
  a di-trans,poly-cis-dolichyl beta-D-mannosyl phosphate + L-threonyl-[protein] = 3-O-(alpha-D-mannosyl)-L-threonyl-[protein] + a di-trans,poly-cis-dolichyl phosphate + H(+) [RHEA:53396]
  a di-trans,poly-cis-dolichyl beta-D-mannosyl phosphate + L-seryl-[protein] = 3-O-(alpha-D-mannosyl)-L-seryl-[protein] + a di-trans,poly-cis-dolichyl phosphate + H(+) [RHEA:17377]
Member: mannosyl-oligosaccharide 1,2-alpha-mannosidase (EC 3.2.1.113). Genes: BBO_03569 (A0A162JLB3), BBO_09306 (A0A166VYG8)
  N(4)-(alpha-D-Man-(1->2)-alpha-D-Man-(1->2)-alpha-D-Man-(1->3)-[alpha-D-Man-(1->2)-alpha-D-Man-(1->3)-[alpha-D-Man-(1->2)-alpha-D-Man-(1->6)]-alpha-D-Man-(1->6)]-beta-D-Man-(1->4)-beta-D-GlcNAc-(1->4)-beta-D-GlcNAc)-L-asparaginyl-[protein] (N-glucan mannose isomer 9A1,2,3B1,2,3) + 4 H2O = N(4)-(alpha-D-Man-(1->3)-[alpha-D-Man-(1->3)-[alpha-D-Man-(1->6)]-alpha-D-Man-(1->6)]-beta-D-Man-(1->4)-beta-D-GlcNAc-(1->4)-beta-D-GlcNAc)-L-asparaginyl-[protein] (N-glucan mannose isomer 5A1,2) + 4 beta-D-mannose [RHEA:56008]
  N(4)-(alpha-D-Man-(1->2)-alpha-D-Man-(1->2)-alpha-D-Man-(1->3)-[alpha-D-Man-(1->3)-[alpha-D-Man-(1->2)-alpha-D-Man-(1->6)]-alpha-D-Man-(1->6)]-beta-D-Man-(1->4)-beta-D-GlcNAc-(1->4)-beta-D-GlcNAc)-L-asparaginyl-[protein] (N-glucan mannose isomer 8A1,2,3B1,3) + 3 H2O = N(4)-(alpha-D-Man-(1->3)-[alpha-D-Man-(1->3)-[alpha-D-Man-(1->6)]-alpha-D-Man-(1->6)]-beta-D-Man-(1->4)-beta-D-GlcNAc-(1->4)-beta-D-GlcNAc)-L-asparaginyl-[protein] (N-glucan mannose isomer 5A1,2) + 3 beta-D-mannose [RHEA:56028]
Member: polyprenal reductase (EC 1.3.1.94). Genes: BBO_02566 (A0A167HTI9)
  a di-trans,poly-cis-dolichal + NADP(+) = a di-trans,poly-cis-polyprenal + NADPH + H(+) [RHEA:80727]
Other members. Genes: BBO_01853 (A0A162JWW4), BBO_09111 (A0A166RWX1), BBO_07676 (A0A166YVN3), BBO_06512 (A0A167B161), BBO_05862 (A0A167C5T1), BBO_05713 (A0A167CGN5), BBO_05523 (A0A167CSX4), BBO_05119 (A0A167DIT5), BBO_04732 (A0A167DSQ4), BBO_04752 (A0A167DT59), BBO_03655 (A0A167G126), BBO_02912 (A0A167H3Z4), BBO_02540 (A0A167HSP9), BBO_00385 (A0A167L2M3)

Pathway: protein glycosylation (protein modification) in Beauveria brongniartii RCEF 3172.
